VSIR
Organism: Canis lupus familiaris

Receptors in cell-cell communication lists:
SELPLG: listed by ConnectomeDB2025; inferred from the human pair; PMID 31645726